# RNA processing > messenger ribonucleoparticle (mRNP) export > TREX/THO mRNP trafficking complex > THO subcomplex > component THOC5

Organism: Marchantia polymorpha
Source: MapMan bin assignment (PLAZA 5.0)

Genes assigned to this bin (1):
- Mapoly0012s0112

Identifier: 16.10.1.1.4
Parent bin: RNA processing > messenger ribonucleoparticle (mRNP) export > TREX/THO mRNP trafficking complex > THO subcomplex
